Organism: Clupea harengus. Proteins placed by automatic annotation (unreviewed entries).

Sub-pathway: dopamine from L-tyrosine
Step 1 of 2: tyrosine 3-monooxygenase (EC 1.14.16.2). Genes: th (A0A6P3VYS6), th2 (A0A6P8GWD5)
  (6R)-L-erythro-5,6,7,8-tetrahydrobiopterin + L-tyrosine + O2 = (4aS,6R)-4a-hydroxy-L-erythro-5,6,7,8-tetrahydrobiopterin + L-dopa [RHEA:18201]

Pathway: dopamine biosynthesis (catecholamine biosynthesis) in Clupea harengus.
